Pathway: Phosphotransferase system (PTS) - Acinetobacter corruptisaponis
KEGG pathway acot02060
Organism: Acinetobacter corruptisaponis (Prokaryotes > Bacteria > other Gammaproteobacteria > Acinetobacter)
The steps and any description are KEGG's general ones. This genome's genes are matched to them by orthology.
Only part of this genome's gene assignments is listed here.
Class: Environmental Information Processing > Membrane transport

The phosphoenolpyruvate (PEP)-dependent phosphotransferase system (PTS) is a major mechanism used by bacteria for uptake of carbohydrates, particularly hexoses, hexitols, and disaccharides, where the source of energy is from PEP. The PTS consists of two general components, enzyme I (EI) and histidine phosphocarrier protein (HPr), and of membrane-bound sugar specific permeases (enzymes II). Each enzyme II (EII) complex consists of one or two hydrophobic integral membrane domains (domains C and D) and two hydrophilic domains (domains A and B). EII complexes may exist as distinct proteins or as a single multidomain protein. The PTS catalyzes the uptake of carbohydrates and their conversion into their respective phosphoesters during transport. There are four successive phosphoryl transfers in the PTS. Initial autophosphorylation of EI, using PEP as a substrate, is followed by transfer of the phosphoryl group from EI to HPr. EIIA catalyzes the self-phosphoryl transfer from HPr after which the phosphoryl group is transferred to histidine or cysteine residues of EIIB. The sugar is transported through the membrane-bound EIIC and is phosphorylated by the appropriate sugar-specific EIIB.

Genes:
- ptsP (QLH32_08610): phosphotransferase system, enzyme I, PtsP [K08484; EC 2.7.3.9]
